Pathway: Cobalamin transport and metabolism - Aethina tumida (small hive beetle)
KEGG pathway atd04980
Organism: Aethina tumida (small hive beetle) (Eukaryotes > Animals > Insects > Coleoptera)
The steps and any description are KEGG's general ones. This genome's genes are matched to them by orthology.
Class: Organismal Systems > Digestive system

Interactions and regulation (reference wiring, genes placed by orthology):
* 109594493 [MMAB] activates Cob(II)alamin by binding.
* Cob(II)alamin binds 109603691 [MMADHC].
* Cob(II)alamin activates 109603691 [MMADHC] by binding.
* 109603691 [MMADHC] changes state to Cob(II)alamin.
* [Methionine synthase]-cob(II)alamin activates 109594433 [MTRR] by binding.

Genes:
* 109594433: methionine synthase reductase isoform X1 [K00597; EC 1.16.1.8]
* 109594493: corrinoid adenosyltransferase MMAB-like [K00798; EC 2.5.1.17]
* 109600207: peroxiredoxin-2 [K13279; EC 1.11.1.24]
* 109606306: thioredoxin-dependent peroxide reductase, mitochondrial-like [K13279; EC 1.11.1.24]
* 109609046: peroxiredoxin-2 isoform X1 [K13279; EC 1.11.1.24]
* 109609064: peroxiredoxin 1 [K13279; EC 1.11.1.24]
* Hcf (109608333): host cell factor 1 [K14966]
* 109603691: cobalamin trafficking protein CblD [K26006]
